Organism: Hartmannibacter diazotrophicus. Proteins placed by automatic annotation (unreviewed entries).

Sub-pathway: menaquinol from 1,4-dihydroxy-2-naphthoate
Step 2 of 2: demethylmenaquinone methyltransferase (EC 2.1.1.163); 2-methoxy-6-polyprenyl-1,4-benzoquinol methylase (EC 2.1.1.201). Genes: ubiE_2 (HDIA_4860, A0A2C9DED0)
  a 2-demethylmenaquinol + S-adenosyl-L-methionine = a menaquinol + S-adenosyl-L-homocysteine + H(+) [RHEA:42640]
  a 2-methoxy-6-(all-trans-polyprenyl)benzene-1,4-diol + S-adenosyl-L-methionine = a 5-methoxy-2-methyl-3-(all-trans-polyprenyl)benzene-1,4-diol + S-adenosyl-L-homocysteine + H(+) [RHEA:28286]

Pathway: menaquinone biosynthesis (quinol/quinone metabolism) in Hartmannibacter diazotrophicus.
